Organism: Mycolicibacterium celeriflavum. Proteins placed by automatic annotation (unreviewed entries).

Sub-pathway: L-leucine from 3-methyl-2-oxobutanoate
Step 1 of 4: 2-isopropylmalate synthase (EC 2.3.3.13). Genes: leuA (MCEL_35400, A0A1X0C0B3)
  3-methyl-2-oxobutanoate + acetyl-CoA + H2O = (2S)-2-isopropylmalate + CoA + H(+) [RHEA:21524]
Step 2 of 4: 3-isopropylmalate dehydratase (EC 4.2.1.33). Genes: leuD (MCEL_16350, A0A1X0C2E8), leuC (MCEL_16360, A0A1X0C455)
  (2R,3S)-3-isopropylmalate = (2S)-2-isopropylmalate [RHEA:32287]
Step 3 of 4: 3-isopropylmalate dehydrogenase (EC 1.1.1.85). Genes: leuB (MCEL_16420, A0A1X0BMU4)
  (2R,3S)-3-isopropylmalate + NAD(+) = 4-methyl-2-oxopentanoate + CO2 + NADH [RHEA:32271]
Step 4 of 4: branched-chain-amino-acid transaminase (EC 2.6.1.42). Genes: ilvE (MCEL_03950, A0A1X0C012)
  L-valine + 2-oxoglutarate = 3-methyl-2-oxobutanoate + L-glutamate [RHEA:24813]
  L-isoleucine + 2-oxoglutarate = (S)-3-methyl-2-oxopentanoate + L-glutamate [RHEA:24801]
  L-leucine + 2-oxoglutarate = 4-methyl-2-oxopentanoate + L-glutamate [RHEA:18321]

Pathway: L-leucine biosynthesis (amino-acid biosynthesis) in Mycolicibacterium celeriflavum.
